RNA biosynthesis > RNA polymerase I-dependent transcription > TFIf basal transcription factor heterodimer > large subunit
Setaria italica, MapMan bin assignment (PLAZA 5.0)

Identifier: 15.2.5.2
Parent bin: RNA biosynthesis > RNA polymerase I-dependent transcription > TFIf basal transcription factor heterodimer

Genes assigned to this bin (1):
- Seita.8G193200
